Protoporphyrin-IX biosynthesis in Allofrancisella guangzhouensis

Class: Porphyrin-containing compound metabolism. Proteins placed by automatic annotation (unreviewed entries).

Sub-pathway: 5-aminolevulinate from L-glutamyl-tRNA(Glu)
Step 1 of 2: glutamyl-tRNA reductase (EC 1.2.1.70). Genes: hemA (SD28_00305, A0A0A8E3M0)
  (S)-4-amino-5-oxopentanoate + tRNA(Glu) + NADP(+) = L-glutamyl-tRNA(Glu) + NADPH + H(+) [RHEA:12344]
Step 2 of 2: glutamate-1-semialdehyde 2,1-aminomutase (EC 5.4.3.8). Genes: hemL (SD28_04410, A0A0A8E9T3)
  (S)-4-amino-5-oxopentanoate = 5-aminolevulinate [RHEA:14265]

Sub-pathway: coproporphyrinogen-III from 5-aminolevulinate
Step 1 of 4: porphobilinogen synthase (EC 4.2.1.24). Genes: SD28_07155 (A0A0A8E5W3)
  2 5-aminolevulinate = porphobilinogen + 2 H2O + H(+) [RHEA:24064]
Step 2 of 4: hydroxymethylbilane synthase (EC 2.5.1.61). Genes: hemC (SD28_01390, A0A0A8E353)
  4 porphobilinogen + H2O = hydroxymethylbilane + 4 NH4(+) [RHEA:13185]
Step 4 of 4: uroporphyrinogen decarboxylase (EC 4.1.1.37). Genes: hemE (SD28_00780, A0A0A8E2W2)
  uroporphyrinogen III + 4 H(+) = coproporphyrinogen III + 4 CO2 [RHEA:19865]

Sub-pathway: protoporphyrinogen-IX from coproporphyrinogen-III (O2 route)
Step 1 of 1: coproporphyrinogen oxidase (EC 1.3.3.3). Genes: hemF (SD28_05795, A0A0A8E5A9)
  coproporphyrinogen III + O2 + 2 H(+) = protoporphyrinogen IX + 2 CO2 + 2 H2O [RHEA:18257]
